L-threonine biosynthesis in Parvularcula marina

Class: Amino-acid biosynthesis. Proteins placed by automatic annotation (unreviewed entries).

Sub-pathway: L-threonine from L-aspartate
Step 1 of 5: aspartate kinase (EC 2.7.2.4). Genes: DX908_04075 (A0A371RGG3)
  L-aspartate + ATP = 4-phospho-L-aspartate + ADP [RHEA:23776]
Step 2 of 5: aspartate-semialdehyde dehydrogenase (EC 1.2.1.11). Genes: asd (DX908_11680, A0A371RK76)
  L-aspartate 4-semialdehyde + phosphate + NADP(+) = 4-phospho-L-aspartate + NADPH + H(+) [RHEA:24284]
Step 4 of 5: homoserine kinase (EC 2.7.1.39). Genes: thrB (DX908_06165, A0A371RHJ8)
  L-homoserine + ATP = O-phospho-L-homoserine + ADP + H(+) [RHEA:13985]
Step 5 of 5: threonine synthase (EC 4.2.3.1). Genes: DX908_06670 (A0A371RHS2)
  O-phospho-L-homoserine + H2O = L-threonine + phosphate [RHEA:10840]

Not placed at a step:
Other members. Genes: DX908_01975 (A0A371RFC7)
